One subsystem of Gut microbiome atlas model msp_1044, a genome-scale metabolic model of unclassified Fusobacterium (metagenomic species pangenome msp_1044): 3 reactions.
The model file names no subsystems; reactions are grouped by the subsystem or pathway that their identifiers have in BiGG, VMH, KEGG or MetaCyc, so a group may be only a fragment of its pathway.

1. rxn07679, EC 4.2.1.17, 4.2.1.74
   H2O + trans-2-Enoyl-OPC8-CoA => 3-Hydroxy-OPC8-CoA  (cytosol)

2. rxn07683, EC 4.2.1.17, 4.2.1.74
   H2O + trans-2-Enoyl-OPC6-CoA => 3-Hydroxy-OPC6-CoA  (cytosol)

3. rxn07687, EC 4.2.1.17, 4.2.1.74
   H2O + trans-2-Enoyl-OPC4-CoA => 3-Hydroxy-OPC4-CoA  (cytosol)

Subsystem: alpha-Linolenic acid metabolism